# Galactose metabolism - Bifidobacterium choerinum
KEGG pathway bcho00052
Organism: Bifidobacterium choerinum (Prokaryotes > Bacteria > Actinomycetota > Bifidobacterium)
Projected from a reference pathway through KEGG orthologs, so not all of it need apply to this organism.
Class: Metabolism > Carbohydrate metabolism

[Galactose degradation, Leloir pathway, galactose => alpha-D-glucose-1P (module M00632, complete in this genome)]
(1) D-Galactose <=> alpha-D-Galactose (R10619, EC 5.1.3.3). Catalysed by aldose 1-epimerase: BcFMB_08885.
(2) alpha-D-Galactose => alpha-D-Galactose 1-phosphate. ATP + alpha-D-Galactose <=> ADP + alpha-D-Galactose 1-phosphate (R01092, EC 2.7.1.6). Catalysed by galactokinase: BcFMB_00905.
(3) alpha-D-Galactose 1-phosphate + UDP-glucose <=> UDP-alpha-D-galactose + D-Glucose 1-phosphate. UDP-glucose + alpha-D-Galactose 1-phosphate <=> D-Glucose 1-phosphate + UDP-alpha-D-galactose (R00955, EC 2.7.7.12). Catalysed by UDPglucose--hexose-1-phosphate uridylyltransferase: BcFMB_00910, BcFMB_01970.
(4) UDP-alpha-D-galactose <=> UDP-glucose. UDP-glucose <=> UDP-alpha-D-galactose (R00291, EC 5.1.3.2). Catalysed by UDP-glucose 4-epimerase: BcFMB_04790.

[Further reactions]
  UDP-alpha-D-galactose <=> UDP-alpha-D-galactofuranose (R00505, EC 5.4.99.9). Catalysed by UDP-galactopyranose mutase: BcFMB_01705.
  Lactose => alpha-D-Glucose + D-Galactose. Lactose + H2O <=> alpha-D-Glucose + D-Galactose (R01678, EC 3.2.1.23). Catalysed by beta-galactosidase: BcFMB_03670.
  alpha-D-Glucose <=> alpha-D-Glucose 6-phosphate. ATP + alpha-D-Glucose <=> ADP + alpha-D-Glucose 6-phosphate (R01786, EC 2.7.1.2). Catalysed by glucokinase: BcFMB_02010.
  Galactan => D-Galactose. Galactan + H2O <=> D-Galactose + Galactan (R01105, EC 3.2.1.23). Catalysed by beta-galactosidase: BcFMB_03670; beta-galactosidase: BcFMB_01885, BcFMB_09050.
  alpha-D-Galactosyl-(1->3)-1D-myo-inositol <=> D-Galactose + myo-Inositol. alpha-D-Galactosyl-(1->3)-1D-myo-inositol + H2O <=> myo-Inositol + D-Galactose (R01194, EC 3.2.1.22). Catalysed by alpha-galactosidase: BcFMB_01830, BcFMB_02250, BcFMB_03150.
  Raffinose => Sucrose. Raffinose + H2O <=> D-Galactose + Sucrose (R01103, EC 3.2.1.22). Catalysed by alpha-galactosidase: BcFMB_01830, BcFMB_02250, BcFMB_03150.
  Sucrose => D-Glucose + D-Fructose. Sucrose + H2O <=> D-Fructose + D-Glucose (R00801, EC 3.2.1.10, 3.2.1.20, 3.2.1.26). Catalysed by oligo-1,6-glucosidase: BcFMB_02220; alpha-glucosidase: BcFMB_02125, BcFMB_02090; beta-fructofuranosidase: BcFMB_00325.
  Raffinose => Melibiose. Raffinose + H2O <=> Melibiose + D-Fructose (R02410, EC 3.2.1.26). Catalysed by beta-fructofuranosidase: BcFMB_00325.
  Melibiose => D-Galactose + D-Glucose. Melibiose + H2O <=> D-Galactose + D-Glucose (R01101, EC 3.2.1.22). Catalysed by alpha-galactosidase: BcFMB_01830, BcFMB_02250, BcFMB_03150.
  Stachyose => D-Galactose + Raffinose. Stachyose + H2O <=> Raffinose + D-Galactose (R03634, EC 3.2.1.22). Catalysed by alpha-galactosidase: BcFMB_01830, BcFMB_02250, BcFMB_03150.
  Stachyose => D-Gal alpha 1->6D-Gal alpha 1->6D-Glucose. Stachyose + H2O <=> D-Gal alpha 1->6D-Gal alpha 1->6D-Glucose + D-Fructose (R03635, EC 3.2.1.26). Catalysed by beta-fructofuranosidase: BcFMB_00325.
  D-Gal alpha 1->6D-Gal alpha 1->6D-Glucose => Melibiose + D-Galactose. D-Gal alpha 1->6D-Gal alpha 1->6D-Glucose + H2O <=> D-Galactose + Melibiose (R05549, EC 3.2.1.22). Catalysed by alpha-galactosidase: BcFMB_01830, BcFMB_02250, BcFMB_03150.
  D-Glucose 1-phosphate <=> UDP-glucose. UTP + D-Glucose 1-phosphate <=> Diphosphate + UDP-glucose (R00289, EC 2.7.7.9). Catalysed by UTP--glucose-1-phosphate uridylyltransferase: BcFMB_07360.
  D-Glucose 1-phosphate <=> alpha-D-Glucose 6-phosphate (R00959, EC 5.4.2.2). Catalysed by phosphoglucomutase: BcFMB_04575.
  3-beta-D-Galactosyl-sn-glycerol <=> Glycerol + D-Galactose. 3-beta-D-Galactosyl-sn-glycerol + H2O <=> D-Galactose + Glycerol (R01104, EC 3.2.1.22). Catalysed by alpha-galactosidase: BcFMB_01830, BcFMB_02250, BcFMB_03150.
  Epimelibiose <=> D-Mannose + D-Galactose. Epimelibiose + H2O <=> D-Mannose + D-Galactose (R01329, EC 3.2.1.22). Catalysed by alpha-galactosidase: BcFMB_01830, BcFMB_02250, BcFMB_03150.
  Melibiitol <=> D-Sorbitol + D-Galactose. Melibiitol + H2O <=> D-Sorbitol + D-Galactose (R02926, EC 3.2.1.22). Catalysed by alpha-galactosidase: BcFMB_01830, BcFMB_02250, BcFMB_03150.

[Modules complete in this genome]
  Galactose degradation, Leloir pathway, galactose => alpha-D-glucose-1P (M00632)
  UDP-Gal biosynthesis, Gal => UDP-Gal (M00554)
  UDP-Galf biosynthesis, UDP-Glc => UDP-Galf (M01004)
